# Exopolysaccharide biosynthesis - Halapricum desulfuricans
KEGG pathway hds00543
Organism: Halapricum desulfuricans (Prokaryotes > Archaea > Methanobacteriota > Halapricum)
Projected from a reference pathway through KEGG orthologs, so not all of it need apply to this organism.
Class: Metabolism > Glycan biosynthesis and metabolism

[Genes]
- cysE (HSR122_2248): Serine acetyltransferase [K00640; EC 2.3.1.30]
- cysE2 (HSR122_3018): Serine acetyltransferase [K00640; EC 2.3.1.30]
